Pathway: Carbon fixation in photosynthetic organisms - Sphingobium fuliginis KK22
KEGG pathway sbar00710
Organism: Sphingobium fuliginis KK22 (Prokaryotes > Bacteria > Alphaproteobacteria > Sphingobium)
The steps and any description are KEGG's general ones. This genome's genes are matched to them by orthology.
Class: Metabolism > Energy metabolism

CAM (Crassulacean acid metabolism), dark (module M00168, complete in this genome)
1. Phosphoenolpyruvate + CO2 => Oxaloacetate. Orthophosphate + Oxaloacetate <=> H2O + Phosphoenolpyruvate + CO2 (R00345, EC 4.1.1.31). Catalysed by phosphoenolpyruvate carboxylase: ppc (H5V43_14850).
2. Oxaloacetate => (S)-Malate. (S)-Malate + NAD+ <=> Oxaloacetate + NADH + H+ (R00342, EC 1.1.1.37). Catalysed by malate dehydrogenase: mdh (H5V43_01915).

CAM (Crassulacean acid metabolism), light (module M00169, complete in this genome)
1. (S)-Malate <=> Pyruvate + CO2. (S)-Malate + NADP+ <=> Pyruvate + CO2 + NADPH + H+ (R00216, EC 1.1.1.40). Catalysed by malate dehydrogenase (oxaloacetate-decarboxylating)(NADP+): H5V43_05310, H5V43_13870.
2. Pyruvate => Phosphoenolpyruvate. ATP + Pyruvate + Orthophosphate <=> AMP + Phosphoenolpyruvate + Diphosphate (R00206, EC 2.7.9.1). Catalysed by pyruvate, orthophosphate dikinase: H5V43_06240, H5V43_22610.

Reductive pentose phosphate cycle (Calvin cycle) (module M00165, partly present)
1. CO2 + D-Ribulose 1,5-bisphosphate => 3-Phospho-D-glycerate. Reaction R00024. No gene is listed for this step.
2. 3-Phospho-D-glycerate => 3-Phospho-D-glyceroyl phosphate. ATP + 3-Phospho-D-glycerate <=> ADP + 3-Phospho-D-glyceroyl phosphate (R01512, EC 2.7.2.3). Catalysed by phosphoglycerate kinase: H5V43_07535.
3. 3-Phospho-D-glyceroyl phosphate => D-Glyceraldehyde 3-phosphate. D-Glyceraldehyde 3-phosphate + Orthophosphate + NAD+ <=> 3-Phospho-D-glyceroyl phosphate + NADH + H+ (R01061, EC 1.2.1.12). Catalysed by glyceraldehyde 3-phosphate dehydrogenase (phosphorylating): gap (H5V43_07540).
4. D-Glyceraldehyde 3-phosphate <=> Glycerone phosphate (R01015, EC 5.3.1.1). Catalysed by triosephosphate isomerase (TIM): H5V43_03045.
5. D-Glyceraldehyde 3-phosphate + Glycerone phosphate => D-Fructose 1,6-bisphosphate. D-Fructose 1,6-bisphosphate <=> Glycerone phosphate + D-Glyceraldehyde 3-phosphate (R01068, EC 4.1.2.13). Catalysed by fructose-bisphosphate aldolase, class I: H5V43_07530.
6. D-Fructose 1,6-bisphosphate => D-Fructose 6-phosphate. D-Fructose 1,6-bisphosphate + H2O <=> D-Fructose 6-phosphate + Orthophosphate (R00762, EC 3.1.3.11). Catalysed by fructose-1,6-bisphosphatase I: H5V43_08275; fructose-1,6-bisphosphatase II / sedoheptulose-1,7-bisphosphatase: glpX (H5V43_15835).
7. D-Fructose 6-phosphate + D-Glyceraldehyde 3-phosphate <=> D-Erythrose 4-phosphate + D-Xylulose 5-phosphate (R01067, EC 2.2.1.1). Catalysed by transketolase: tkt (H5V43_07545).
8. D-Erythrose 4-phosphate + Glycerone phosphate => Sedoheptulose 1,7-bisphosphate. Sedoheptulose 1,7-bisphosphate <=> Glycerone phosphate + D-Erythrose 4-phosphate (R01829, EC 4.1.2.13). Catalysed by fructose-bisphosphate aldolase, class I: H5V43_07530.
9. From the product of step 7: D-Erythrose 4-phosphate + D-Fructose 6-phosphate => Sedoheptulose 7-phosphate + D-Glyceraldehyde 3-phosphate. Sedoheptulose 7-phosphate + D-Glyceraldehyde 3-phosphate <=> D-Erythrose 4-phosphate + D-Fructose 6-phosphate (R08575, EC 2.2.1.2). Catalysed by transaldolase: fsa (H5V43_01665).
10. From the product of step 8: Sedoheptulose 1,7-bisphosphate => Sedoheptulose 7-phosphate. Sedoheptulose 1,7-bisphosphate + H2O <=> Sedoheptulose 7-phosphate + Orthophosphate (R01845, EC 3.1.3.11, 3.1.3.37). Catalysed by fructose-1,6-bisphosphatase II / sedoheptulose-1,7-bisphosphatase: glpX.
11. Sedoheptulose 7-phosphate + D-Glyceraldehyde 3-phosphate <=> D-Ribose 5-phosphate + D-Xylulose 5-phosphate (R01641, EC 2.2.1.1). Catalysed by transketolase: tkt.
12. D-Ribose 5-phosphate <=> D-Ribulose 5-phosphate (R01056, EC 5.3.1.6). Catalysed by ribose 5-phosphate isomerase B: rpiB (H5V43_05220).
13. From the product of step 11: D-Xylulose 5-phosphate => D-Ribulose 5-phosphate. D-Ribulose 5-phosphate <=> D-Xylulose 5-phosphate (R01529, EC 5.1.3.1). Catalysed by ribulose-phosphate 3-epimerase: H5V43_13050.
14. D-Ribulose 5-phosphate => D-Ribulose 1,5-bisphosphate. Reaction R01523. No gene is listed for this step.

Further reactions
- Oxaloacetate => Phosphoenolpyruvate. ATP + Oxaloacetate <=> ADP + Phosphoenolpyruvate + CO2 (R00341, EC 4.1.1.49). Catalysed by phosphoenolpyruvate carboxykinase (ATP): H5V43_08815.

Modules complete in this genome
- CAM (Crassulacean acid metabolism), dark (M00168)
- CAM (Crassulacean acid metabolism), light (M00169)
